# AZI2
Organism: Homo sapiens

Predicted complexes listed under this subunit:
1. AZI2, IRAK3 [hu.MAP3]
2. CALCOCO2, CHRDL1, AZI2 [hu.MAP3]
3. CALCOCO2, CHRDL1, AZI2, TBK1 [hu.MAP3]
4. APBA3, NFX1, RAPGEF6, SCLY, AZI2 [hu.MAP3]
5. BBOX1, CALCOCO2, RTF2, AZI2, MTPAP, TBK1 [hu.MAP2]
6. APBA3, IL13RA1, NFX1, RAPGEF6, SCLY, AZI2 [hu.MAP3]
7. APBA3, ACSM1, NFX1, SCLY, CLSTN2, AZI2, IRAK3 [hu.MAP3]
8. APBA3, PDHA2, ACSM1, NFX1, AHDC1, SCAI, NECAB3, AZI2 [hu.MAP2]